Fatty acid beta-oxidation in Trypanosoma brucei brucei TREU927

Class: Lipid metabolism. Proteins placed by automatic annotation (unreviewed entries).

Other members. Genes: 28H13.415 (Tb927.2.4130, Q586V7)
